Gut microbiome atlas model msp_0656: Aminobenzoate degradation
Organism: Succinatimonas sp. UBA2849 & sp. CAG:777 (metagenomic species pangenome msp_0656)
3 reactions.
The model file names no subsystems; reactions are grouped by the subsystem or pathway that their identifiers have in BiGG, VMH, KEGG or MetaCyc, so a group may be only a fragment of its pathway.

1. NADPH:p-benzoquinone oxidoreductase, EC 1.6.5.6, 1.6.5.2
   NADPH + H+ + Chinone → NADP + Quinol  (cytosol)

2. Acylamide aminohydrolase, EC 3.5.1.4
   H2O + Benzamide → NH3 + Benzoate  (cytosol)

3. Nitrile aminohydrolase, EC 3.5.5.1
   2 H2O + Cyanobenzene ⇌ NH3 + Benzoate  (cytosol)